Rab24
Organism: Rattus norvegicus (translated from human by orthology)
Evidence: text mining, prediction, high-throughput screens or automatic expansion of pathway diagrams; not curated as such by hand
Identifier: A0A096MKB0

Text-mined or predicted regulation:
Transcription factors without a cited paper, each regulates transcription of Rab24: A0A8I5ZMQ8, Esr1, Tfap2c [PAZAR, DoRothEA confidence D]